Valine, leucine and isoleucine biosynthesis in Candidatus Francisella endociliophora
Subsystem of KBase model GCF_000764555.1, a genome-scale metabolic model of Candidatus Francisella endociliophora. It holds 4 reactions and 4 genes.
The model file names no subsystems; reactions are grouped by the subsystem or pathway that their identifiers have in BiGG, VMH, KEGG or MetaCyc, so a group may be only a fragment of its pathway.

reaction | equation | compartment | EC | gene rule | PMID
acetyl-CoA:3-methyl-2-oxobutanoate C-acetyltransferase (thioester-hydrolysing, carboxymethyl-forming) | H2O + Acetyl-CoA + 3-Methyl-2-oxobutanoate → CoA + H+ + 2-Isopropylmalate | cytosol | 2.3.3.13, 4.1.3.12 | QI37_RS06465 | -
2-Isopropylmalate hydro-lyase | 2-Isopropylmalate ⇌ H2O + 2-Isopropylmaleate | cytosol | 4.2.1.33 | QI37_RS06455 or QI37_RS06460 or (QI37_RS06460 and QI37_RS06455) | -
3-Isopropylmalate hydro-lyase | 3-Isopropylmalate ⇌ H2O + 2-Isopropylmaleate | cytosol | 4.2.1.33 | QI37_RS06455 or QI37_RS06460 or (QI37_RS06460 and QI37_RS06455) | -
3-Isopropylmalate:NAD+ oxidoreductase | NAD + 3-Isopropylmalate ⇌ NADH + H+ + 2-isopropyl-3-oxosuccinate | cytosol | 1.1.1.85 | QI37_RS06450 | -